# Inositol phosphate metabolism - Vulpes vulpes (red fox)
KEGG pathway vvp00562
Organism: Vulpes vulpes (red fox) (Eukaryotes > Animals > Mammals > Carnivora)
Projected from a reference pathway through KEGG orthologs, so not all of it need apply to this organism.
Class: Metabolism > Carbohydrate metabolism

Inositol phosphate metabolism, PI=> PIP2 => Ins(1,4,5)P3 => Ins(1,3,4,5)P4 (module M00130, complete in this genome)
Step 1: 1-Phosphatidyl-D-myo-inositol => 1-Phosphatidyl-1D-myo-inositol 4-phosphate. ATP + 1-Phosphatidyl-D-myo-inositol <=> ADP + 1-Phosphatidyl-1D-myo-inositol 4-phosphate (R03361, EC 2.7.1.67). Catalysed by phosphatidylinositol 4-kinase A: PI4KA (112907441); phosphatidylinositol 4-kinase type 2: PI4K2A (112914446), PI4K2B (112918627); phosphatidylinositol 4-kinase B: PI4KB (112907767).
Step 2: 1-Phosphatidyl-1D-myo-inositol 4-phosphate => 1-Phosphatidyl-D-myo-inositol 4,5-bisphosphate. ATP + 1-Phosphatidyl-1D-myo-inositol 4-phosphate <=> ADP + 1-Phosphatidyl-D-myo-inositol 4,5-bisphosphate (R03469, EC 2.7.1.68). Catalysed by 1-phosphatidylinositol-4-phosphate 5-kinase: PIP5K1A (112907758), PIP5K1B (112922124), PIP5K1C (112935606); phosphatidylinositol-4-phosphate 5-kinase-like protein 1: PIP5KL1 (112927919).
Step 3: 1-Phosphatidyl-D-myo-inositol 4,5-bisphosphate => D-myo-Inositol 1,4,5-trisphosphate. 1-Phosphatidyl-D-myo-inositol 4,5-bisphosphate + H2O <=> D-myo-Inositol 1,4,5-trisphosphate + 1,2-Diacyl-sn-glycerol (R03435, EC 3.1.4.11). Catalysed by phosphatidylinositol phospholipase C, gamma-1: PLCG1 (112928123); phosphatidylinositol phospholipase C, delta: PLCD3 (112910679), PLCD1 (112921661), PLCD4 (112922548); phosphatidylinositol phospholipase C, beta: PLCB2 (112919942), PLCB3 (112924037), PLCB4 (112930053), PLCB1 (112930054); phosphatidylinositol phospholipase C, gamma-2: 112911890, PLCG2 (112912331); phosphatidylinositol phospholipase C, epsilon: PLCE1 (112913979); phosphatidylinositol phospholipase C, zeta: PLCZ1 (112917544); phosphatidylinositol phospholipase C, eta: PLCH1 (112911326), PLCH2 (112924721).
Step 4: D-myo-Inositol 1,4,5-trisphosphate => 1D-myo-Inositol 1,3,4,5-tetrakisphosphate. ATP + D-myo-Inositol 1,4,5-trisphosphate <=> ADP + 1D-myo-Inositol 1,3,4,5-tetrakisphosphate (R03433, EC 2.7.1.127). Catalysed by 1D-myo-inositol-triphosphate 3-kinase: ITPKA (112919861), ITPKB (112923555), ITPKC (112928294).

Inositol phosphate metabolism, Ins(1,3,4,5)P4 => Ins(1,3,4)P3 => myo-inositol (module M00131, complete in this genome)
Step 1: 1D-myo-Inositol 1,3,4,5-tetrakisphosphate => 1D-myo-Inositol 1,3,4-trisphosphate. 1D-myo-Inositol 1,3,4,5-tetrakisphosphate + H2O <=> 1D-myo-Inositol 1,3,4-trisphosphate + Orthophosphate (R03430, EC 3.1.3.56). Catalysed by inositol polyphosphate 5-phosphatase INPP5A: INPP5A (112928852); inositol polyphosphate 5-phosphatase INPP5J/K: INPP5J (112909845), INPP5K (112933092).
Step 2: 1D-myo-Inositol 1,3,4-trisphosphate => D-myo-Inositol 3,4-bisphosphate. 1D-myo-Inositol 1,3,4-trisphosphate + H2O <=> D-myo-Inositol 3,4-bisphosphate + Orthophosphate (R03427, EC 3.1.3.57). Catalysed by inositol polyphosphate 1-phosphatase: INPP1 (112922928).
Step 3: D-myo-Inositol 3,4-bisphosphate => 1D-myo-Inositol 3-phosphate. D-myo-Inositol 3,4-bisphosphate + H2O <=> 1D-myo-Inositol 3-phosphate + Orthophosphate (R04372, EC 3.1.3.66). Catalysed by inositol polyphosphate-4-phosphatase: INPP4A (112915174), INPP4B (112934936).
Step 4: 1D-myo-Inositol 3-phosphate => myo-Inositol. 1D-myo-Inositol 3-phosphate + H2O <=> myo-Inositol + Orthophosphate (R01187, EC 3.1.3.25). Catalysed by myo-inositol-1(or 4)-monophosphatase: IMPA2 (112925300), IMPA1 (112930607).

Inositol phosphate metabolism, Ins(1,3,4)P3 => phytate (module M00132, complete in this genome)
Step 1: 1D-myo-Inositol 1,3,4-trisphosphate => 1D-myo-Inositol 1,3,4,6-tetrakisphosphate. ATP + 1D-myo-Inositol 1,3,4-trisphosphate <=> ADP + 1D-myo-Inositol 1,3,4,6-tetrakisphosphate (R03429, EC 2.7.1.159). Catalysed by inositol-1,3,4-trisphosphate 5/6-kinase / inositol-tetrakisphosphate 1-kinase: ITPK1 (112909607).
Step 2: 1D-myo-Inositol 1,3,4,6-tetrakisphosphate => 1D-myo-Inositol 1,3,4,5,6-pentakisphosphate. ATP + 1D-myo-Inositol 1,3,4,6-tetrakisphosphate <=> ADP + 1D-myo-Inositol 1,3,4,5,6-pentakisphosphate (R03478, EC 2.7.1.140). Catalysed by inositol-polyphosphate multikinase: IPMK (112931055).
Step 3: 1D-myo-Inositol 1,3,4,5,6-pentakisphosphate => Phytic acid. Phytic acid + ADP <=> 1D-myo-Inositol 1,3,4,5,6-pentakisphosphate + ATP (R05202, EC 2.7.1.158). Catalysed by inositol-pentakisphosphate 2-kinase: IPPK (112908812).

Further reactions
  1-Phosphatidyl-D-myo-inositol => Inositol 1-phosphate. 1-Phosphatidyl-D-myo-inositol + H2O <=> Inositol 1-phosphate + 1,2-Diacyl-sn-glycerol (R03332, EC 3.1.4.11). Catalysed by phosphatidylinositol phospholipase C, gamma-1: PLCG1; phosphatidylinositol phospholipase C, delta: PLCD3, PLCD1, PLCD4; phosphatidylinositol phospholipase C, beta: PLCB2, PLCB3, PLCB4, PLCB1; phosphatidylinositol phospholipase C, gamma-2: 112911890, PLCG2; phosphatidylinositol phospholipase C, epsilon: PLCE1; phosphatidylinositol phospholipase C, zeta: PLCZ1; phosphatidylinositol phospholipase C, eta: PLCH1, PLCH2.
  Inositol 1-phosphate => myo-Inositol. Inositol 1-phosphate + H2O <=> myo-Inositol + Orthophosphate (R01185, EC 3.1.3.25). Catalysed by myo-inositol-1(or 4)-monophosphatase: IMPA2, IMPA1.
  3-Oxopropanoate => Acetyl-CoA. 3-Oxopropanoate + CoA + NAD+ <=> Acetyl-CoA + CO2 + NADH + H+ (R00705, EC 1.2.1.18, 1.2.1.27). Catalysed by malonate-semialdehyde dehydrogenase (acetylating) / methylmalonate-semialdehyde dehydrogenase: ALDH6A1 (112927265).
  3-Oxopropanoate => Acetyl-CoA. 3-Oxopropanoate + CoA + NADP+ <=> Acetyl-CoA + CO2 + NADPH + H+ (R00706, EC 1.2.1.18). Catalysed by malonate-semialdehyde dehydrogenase (acetylating) / methylmalonate-semialdehyde dehydrogenase: ALDH6A1.
  Glycerone phosphate => D-Glyceraldehyde 3-phosphate. D-Glyceraldehyde 3-phosphate <=> Glycerone phosphate (R01015, EC 5.3.1.1). Catalysed by triosephosphate isomerase (TIM): 112912768, TPI1 (112917332).
  myo-Inositol => D-Glucuronate. myo-Inositol + Oxygen <=> D-Glucuronate + H2O (R01184, EC 1.13.99.1). Catalysed by inositol oxygenase: MIOX (112935850).
  myo-Inositol => 1-Phosphatidyl-D-myo-inositol. CDP-diacylglycerol + myo-Inositol <=> CMP + 1-Phosphatidyl-D-myo-inositol (R01802, EC 2.7.8.11). Catalysed by CDP-diacylglycerol--inositol 3-phosphatidyltransferase: CDIPT (112929221).
  1-Phosphatidyl-D-myo-inositol => 1-Phosphatidyl-1D-myo-inositol 3-phosphate. ATP + 1-Phosphatidyl-D-myo-inositol <=> ADP + 1-Phosphatidyl-1D-myo-inositol 3-phosphate (R03362, EC 2.7.1.137, 2.7.1.154). Catalysed by phosphatidylinositol 3-kinase: PIK3C3 (112918840); phosphatidylinositol-4-phosphate 3-kinase: PIK3C2B (112914394), PIK3C2G (112917545), PIK3C2A (112927036).
  1-Phosphatidyl-1D-myo-inositol 3-phosphate => 1-Phosphatidyl-D-myo-inositol. 1-Phosphatidyl-1D-myo-inositol 3-phosphate + H2O <=> 1-Phosphatidyl-D-myo-inositol + Orthophosphate (R03363, EC 3.1.3.64, 3.1.3.67). Catalysed by myotubularin: MTM1 (112909783); phosphatidylinositol-3,4,5-trisphosphate 3-phosphatase and dual-specificity protein phosphatase PTEN: PTEN (112931976).
  Phosphatidylinositol-3,4,5-trisphosphate => 1-Phosphatidyl-D-myo-inositol 4,5-bisphosphate. Phosphatidylinositol-3,4,5-trisphosphate + H2O <=> 1-Phosphatidyl-D-myo-inositol 4,5-bisphosphate + Orthophosphate (R04513, EC 3.1.3.67). Catalysed by phosphatidylinositol-3,4,5-trisphosphate 3-phosphatase and dual-specificity protein phosphatase PTEN: PTEN.
  1-Phosphatidyl-D-myo-inositol 4,5-bisphosphate => 1-Phosphatidyl-1D-myo-inositol 4-phosphate. 1-Phosphatidyl-D-myo-inositol 4,5-bisphosphate + H2O <=> 1-Phosphatidyl-1D-myo-inositol 4-phosphate + Orthophosphate (R04404, EC 3.1.3.36). Catalysed by inositol polyphosphate 5-phosphatase INPP5B/F: INPP5B (112914656), OCRL (112934629); inositol polyphosphate 5-phosphatase INPP5E: INPP5E (112906951); synaptojanin: SYNJ1 (112909278), SYNJ2 (112935150).
  1-Phosphatidyl-1D-myo-inositol 4-phosphate => 1-Phosphatidyl-1D-myo-inositol 3,4-bisphosphate. ATP + 1-Phosphatidyl-1D-myo-inositol 4-phosphate <=> ADP + 1-Phosphatidyl-1D-myo-inositol 3,4-bisphosphate (R05795, EC 2.7.1.154). Catalysed by phosphatidylinositol-4-phosphate 3-kinase: PIK3C2B, PIK3C2G, PIK3C2A.
  1-Phosphatidyl-1D-myo-inositol 3,4-bisphosphate => 1-Phosphatidyl-1D-myo-inositol 3-phosphate. 1-Phosphatidyl-1D-myo-inositol 3,4-bisphosphate + H2O <=> 1-Phosphatidyl-1D-myo-inositol 3-phosphate + Orthophosphate (R07299, EC 3.1.3.66). Catalysed by inositol polyphosphate-4-phosphatase: INPP4A, INPP4B.
  1-Phosphatidyl-1D-myo-inositol 3-phosphate => 1-Phosphatidyl-1D-myo-inositol 3,5-bisphosphate. ATP + 1-Phosphatidyl-1D-myo-inositol 3-phosphate <=> ADP + 1-Phosphatidyl-1D-myo-inositol 3,5-bisphosphate (R05802, EC 2.7.1.150). Catalysed by 1-phosphatidylinositol-3-phosphate 5-kinase: PIKFYVE (112922603).
  1-Phosphatidyl-1D-myo-inositol 3,5-bisphosphate => 1-Phosphatidyl-1D-myo-inositol 5-phosphate. 1-Phosphatidyl-1D-myo-inositol 3,5-bisphosphate + H2O <=> 1-Phosphatidyl-1D-myo-inositol 5-phosphate + Orthophosphate (R10928, EC 3.1.3.95). Catalysed by myotubularin: MTM1; myotubularin-related protein 1/2: MTMR1 (112909781), MTMR2 (112915774); myotubularin-related protein 3/4: MTMR3 (112909827), MTMR4 (112917923); myotubularin-related protein 6/7/8: MTMR7 (112908936), MTMR6 (112918618); myotubularin-related protein 14: MTMR14 (112933749).
  1-Phosphatidyl-1D-myo-inositol 5-phosphate => 1-Phosphatidyl-D-myo-inositol 4,5-bisphosphate. ATP + 1-Phosphatidyl-1D-myo-inositol 5-phosphate <=> ADP + 1-Phosphatidyl-D-myo-inositol 4,5-bisphosphate (R05803, EC 2.7.1.149). Catalysed by 1-phosphatidylinositol-5-phosphate 4-kinase: PIP4K2B (112917799), PIP4K2C (112922340), PIP4K2A (112931097).
  1-Phosphatidyl-D-myo-inositol 4,5-bisphosphate => Phosphatidylinositol-3,4,5-trisphosphate. ATP + 1-Phosphatidyl-D-myo-inositol 4,5-bisphosphate <=> ADP + Phosphatidylinositol-3,4,5-trisphosphate (R04545, EC 2.7.1.153). Catalysed by phosphatidylinositol-4,5-bisphosphate 3-kinase catalytic subunit alpha/beta/delta: PIK3CD (112924665), PIK3CA (112926217), PIK3CB (112934961); phosphatidylinositol-4,5-bisphosphate 3-kinase catalytic subunit gamma: PIK3CG (112908560).
  Phosphatidylinositol-3,4,5-trisphosphate => 1-Phosphatidyl-1D-myo-inositol 3,4-bisphosphate. Phosphatidylinositol-3,4,5-trisphosphate + H2O <=> 1-Phosphatidyl-1D-myo-inositol 3,4-bisphosphate + Orthophosphate (R09827, EC 3.1.3.36, 3.1.3.86). Catalysed by inositol polyphosphate 5-phosphatase INPP5B/F: INPP5B, OCRL; phosphatidylinositol-3,4,5-trisphosphate 5-phosphatase 1: INPP5D (112925489); phosphatidylinositol-3,4,5-trisphosphate 5-phosphatase 2: INPPL1 (112928740); inositol polyphosphate 5-phosphatase INPP5E: INPP5E; synaptojanin: SYNJ1, SYNJ2.
  1-Phosphatidyl-1D-myo-inositol 3,5-bisphosphate => 1-Phosphatidyl-1D-myo-inositol 3-phosphate. 1-Phosphatidyl-1D-myo-inositol 3,5-bisphosphate + H2O <=> 1-Phosphatidyl-1D-myo-inositol 3-phosphate + Orthophosphate (R12124, EC 3.1.3.-). Catalysed by phosphatidylinositol 3,5-bisphosphate 5-phosphatase: FIG4 (112925167).
  1-Phosphatidyl-1D-myo-inositol 4-phosphate => 1-Phosphatidyl-D-myo-inositol. 1-Phosphatidyl-1D-myo-inositol 4-phosphate + H2O <=> 1-Phosphatidyl-D-myo-inositol + Orthophosphate (R11680, EC 3.1.3.-). Catalysed by phosphatidylinositol 4-phosphatase: SACM1L (112912570); phosphatidylinositol 4-phosphatase: INPP5F (112916672).
  D-myo-Inositol 1,4,5-trisphosphate => 1D-myo-Inositol 1,4-bisphosphate. D-myo-Inositol 1,4,5-trisphosphate + H2O <=> 1D-myo-Inositol 1,4-bisphosphate + Orthophosphate (R03394, EC 3.1.3.56). Catalysed by inositol polyphosphate 5-phosphatase INPP5A: INPP5A; inositol polyphosphate 5-phosphatase INPP5J/K: INPP5J, INPP5K.
  1D-myo-Inositol 1,4-bisphosphate => myo-Inositol 4-phosphate. 1D-myo-Inositol 1,4-bisphosphate + H2O <=> myo-Inositol 4-phosphate + Orthophosphate (R03393, EC 3.1.3.57). Catalysed by inositol polyphosphate 1-phosphatase: INPP1.
  myo-Inositol 4-phosphate => myo-Inositol. myo-Inositol 4-phosphate + H2O <=> myo-Inositol + Orthophosphate (R01186, EC 3.1.3.25). Catalysed by myo-inositol-1(or 4)-monophosphatase: IMPA2, IMPA1.
  D-myo-Inositol 1,4,5-trisphosphate => 1D-myo-Inositol 1,4,5,6-tetrakisphosphate. ATP + D-myo-Inositol 1,4,5-trisphosphate <=> ADP + 1D-myo-Inositol 1,4,5,6-tetrakisphosphate (R05800, EC 2.7.1.151). Catalysed by inositol-polyphosphate multikinase: IPMK.
  1D-myo-Inositol 1,4,5,6-tetrakisphosphate => 1D-myo-Inositol 1,3,4,5,6-pentakisphosphate. ATP + 1D-myo-Inositol 1,4,5,6-tetrakisphosphate <=> ADP + 1D-myo-Inositol 1,3,4,5,6-pentakisphosphate (R05801, EC 2.7.1.151). Catalysed by inositol-polyphosphate multikinase: IPMK.
  1D-myo-Inositol 1,3,4,5-tetrakisphosphate => D-myo-Inositol 1,4,5-trisphosphate. 1D-myo-Inositol 1,3,4,5-tetrakisphosphate + H2O <=> D-myo-Inositol 1,4,5-trisphosphate + Orthophosphate (R03434, EC 3.1.3.62). Catalysed by multiple inositol-polyphosphate phosphatase / 2,3-bisphosphoglycerate 3-phosphatase: MINPP1 (112931957).
  1D-myo-Inositol 1,3,4-trisphosphate => 1D-myo-Inositol 1,3,4,5-tetrakisphosphate. ATP + 1D-myo-Inositol 1,3,4-trisphosphate <=> ADP + 1D-myo-Inositol 1,3,4,5-tetrakisphosphate (R03428, EC 2.7.1.159). Catalysed by inositol-1,3,4-trisphosphate 5/6-kinase / inositol-tetrakisphosphate 1-kinase: ITPK1.
  Phytic acid => 1-Diphosinositol pentakisphosphate. ATP + Phytic acid <=> ADP + 1-Diphosinositol pentakisphosphate (R05799, EC 2.7.4.24). Catalysed by inositol-hexakisphosphate/diphosphoinositol-pentakisphosphate 1-kinase: PPIP5K2 (112915457), PPIP5K1 (112920003).
  1-Diphosinositol pentakisphosphate => 1D-myo-Inositol 1,5-bis(diphosphate) 2,3,4,6-tetrakisphosphate. ATP + 1-Diphosinositol pentakisphosphate <=> ADP + 1D-myo-Inositol 1,5-bis(diphosphate) 2,3,4,6-tetrakisphosphate (R10548, EC 2.7.4.21). Catalysed by inositol-hexakisphosphate 5-kinase: IP6K1 (112911415), IP6K2 (112911916), IP6K3 (112913901).
  Phytic acid => 5-PP-InsP5. ATP + Phytic acid <=> ADP + 5-PP-InsP5 (R09087, EC 2.7.4.21). Catalysed by inositol-hexakisphosphate 5-kinase: IP6K1, IP6K2, IP6K3.
  5-PP-InsP5 => 1D-myo-Inositol 1,5-bis(diphosphate) 2,3,4,6-tetrakisphosphate. ATP + 5-PP-InsP5 <=> ADP + 1D-myo-Inositol 1,5-bis(diphosphate) 2,3,4,6-tetrakisphosphate (R08964, EC 2.7.4.24). Catalysed by inositol-hexakisphosphate/diphosphoinositol-pentakisphosphate 1-kinase: PPIP5K2, PPIP5K1.
  D-myo-Inositol 1,3-bisphosphate => Inositol 1-phosphate. D-myo-Inositol 1,3-bisphosphate + H2O <=> Inositol 1-phosphate + Orthophosphate (R03330, EC 3.1.3.64). Catalysed by myotubularin: MTM1.
  1D-myo-Inositol 3,4,5,6-tetrakisphosphate <=> 1D-myo-Inositol 1,3,4,5,6-pentakisphosphate. ATP + 1D-myo-Inositol 3,4,5,6-tetrakisphosphate <=> ADP + 1D-myo-Inositol 1,3,4,5,6-pentakisphosphate (R03479, EC 2.7.1.134). Catalysed by inositol-1,3,4-trisphosphate 5/6-kinase / inositol-tetrakisphosphate 1-kinase: ITPK1.
  D-Glucose 6-phosphate <=> 1D-myo-Inositol 3-phosphate (R07324, EC 5.5.1.4). Catalysed by myo-inositol-1-phosphate synthase: ISYNA1 (112913085).

Modules complete in this genome
  Inositol phosphate metabolism, PI=> PIP2 => Ins(1,4,5)P3 => Ins(1,3,4,5)P4 (M00130)
  Inositol phosphate metabolism, Ins(1,3,4,5)P4 => Ins(1,3,4)P3 => myo-inositol (M00131)
  Inositol phosphate metabolism, Ins(1,3,4)P3 => phytate (M00132)
